# O-Antigen nucleotide sugar biosynthesis - Prosthecochloris aestuarii
KEGG pathway paa00541
Organism: Prosthecochloris aestuarii (Prokaryotes > Bacteria > Chlorobiota > Prosthecochloris)
Genes are placed on KEGG's reference pathway by orthology. The organism may not use every step.
Class: Metabolism > Glycan biosynthesis and metabolism

The O-antigen is a repetitive glycan polymer with a repeat unit of two to six sugar residues, and comprises the outermost and immunogenic domain of the lipopolysaccharide (map00540). Most of the sugar residues are derived from nucleotide sugars and the genes for their biosynthesis seem to be well conserved among Gram-negative bacterial species. They include UDP-sugars synthesized from Glc-1P via UDP-Glc or from GlcNAc-1P via UDP-GlcNAc, GDP-sugars synthesized from Fru-6P via GDP-Man, and dTDP-sugars and CDP-sugars synthesized from Glc-1P via dTDP-Glc and CDP-Glc, respectively. CMP-sugars are also synthesized from UDP-GlcNAc. The O-antigen nucleotide sugar biosynthesis genes often form gene clusters with glycosyltransferase genes and other processing genes such as for translocation and polymerization.

## ADP-LDmanHep biosynthesis, sedoheptulose-7P => ADP-LDmanHep (module M00064, complete in this genome)
Step 1: Sedoheptulose 7-phosphate <=> D-glycero-beta-D-manno-Heptose 7-phosphate (R05645, EC 5.3.1.28). Catalysed by D-sedoheptulose 7-phosphate isomerase: Paes_0256, Paes_1745.
Step 2: D-glycero-beta-D-manno-Heptose 7-phosphate => D-glycero-beta-D-manno-Heptose 1,7-bisphosphate. ATP + D-glycero-beta-D-manno-Heptose 7-phosphate <=> ADP + D-glycero-beta-D-manno-Heptose 1,7-bisphosphate (R05646, EC 2.7.1.167). Catalysed by D-glycero-beta-D-manno-heptose-7-phosphate kinase: Paes_1013.
Step 3: D-glycero-beta-D-manno-Heptose 1,7-bisphosphate => D-glycero-beta-D-manno-Heptose 1-phosphate. D-glycero-beta-D-manno-Heptose 1,7-bisphosphate + H2O <=> D-glycero-beta-D-manno-Heptose 1-phosphate + Orthophosphate (R05647, EC 3.1.3.82). Catalysed by D-glycero-D-manno-heptose 1,7-bisphosphate phosphatase: Paes_1743, Paes_2019.
Step 4: D-glycero-beta-D-manno-Heptose 1-phosphate => ADP-D-glycero-beta-D-manno-heptose. ATP + D-glycero-beta-D-manno-Heptose 1-phosphate <=> Diphosphate + ADP-D-glycero-beta-D-manno-heptose (R05644, EC 2.7.7.70). Catalysed by D-glycero-beta-D-manno-heptose 1-phosphate adenylyltransferase: Paes_0342.
Step 5: ADP-D-glycero-beta-D-manno-heptose <=> ADP-L-glycero-beta-D-manno-heptose (R05176, EC 5.1.3.20). Catalysed by ADP-L-glycero-D-manno-heptose 6-epimerase: Paes_1384.

## CMP-KDO biosynthesis, ribulose-5P => CMP-KDO (module M00063, complete in this genome)
Step 1: D-Ribulose 5-phosphate <=> D-Arabinose 5-phosphate. D-Arabinose 5-phosphate <=> D-Ribulose 5-phosphate (R01530, EC 5.3.1.13). Catalysed by arabinose-5-phosphate isomerase: Paes_0404.
Step 2: D-Arabinose 5-phosphate => 3-Deoxy-D-manno-octulosonate 8-phosphate. 3-Deoxy-D-manno-octulosonate 8-phosphate + Orthophosphate <=> Phosphoenolpyruvate + D-Arabinose 5-phosphate + H2O (R03254, EC 2.5.1.55). Catalysed by 2-dehydro-3-deoxyphosphooctonate aldolase (KDO 8-P synthase): Paes_2169.
Step 3: 3-Deoxy-D-manno-octulosonate 8-phosphate => 3-Deoxy-D-manno-octulosonate. 3-Deoxy-D-manno-octulosonate 8-phosphate + H2O <=> 3-Deoxy-D-manno-octulosonate + Orthophosphate (R03350, EC 3.1.3.45). Catalysed by 3-deoxy-D-manno-octulosonate 8-phosphate phosphatase (KDO 8-P phosphatase): Paes_0909, Paes_2168.
Step 4: 3-Deoxy-D-manno-octulosonate => CMP-3-deoxy-D-manno-octulosonate. CTP + 3-Deoxy-D-manno-octulosonate <=> Diphosphate + CMP-3-deoxy-D-manno-octulosonate (R03351, EC 2.7.7.38). Catalysed by 3-deoxy-manno-octulosonate cytidylyltransferase (CMP-KDO synthetase): Paes_1866.

## dTDP-L-Rha biosynthesis, Glc-1P => dTDP-L-Rha (module M00793, complete in this genome)
Step 1: D-Glucose 1-phosphate => dTDP-glucose. dTTP + D-Glucose 1-phosphate <=> Diphosphate + dTDP-glucose (R02328, EC 2.7.7.24). Catalysed by glucose-1-phosphate thymidylyltransferase: Paes_0809, Paes_1726, Paes_1760.
Step 2: dTDP-glucose => dTDP-4-oxo-6-deoxy-D-glucose. dTDP-glucose <=> dTDP-4-oxo-6-deoxy-D-glucose + H2O (R06513, EC 4.2.1.46). Catalysed by dTDP-glucose 4,6-dehydratase: Paes_1723, Paes_1758.
Step 3: dTDP-4-oxo-6-deoxy-D-glucose <=> dTDP-4-dehydro-beta-L-rhamnose (R06514, EC 5.1.3.13). Catalysed by dTDP-4-dehydrorhamnose 3,5-epimerase: Paes_1725, Paes_1759.
Step 4: dTDP-4-dehydro-beta-L-rhamnose => dTDP-L-rhamnose. dTDP-L-rhamnose + NADP+ <=> dTDP-4-dehydro-beta-L-rhamnose + NADPH + H+ (R02777, EC 1.1.1.133). Catalysed by dTDP-4-dehydrorhamnose reductase: Paes_1724.

## GDP-DDmanHep biosynthesis, sedoheptulose-7P => GDP-DDmanHep (module M01028, complete in this genome)
Step 1: Sedoheptulose 7-phosphate <=> D-glycero-alpha-D-manno-Heptose 7-phosphate (R09769, EC 5.3.1.28). Catalysed by D-sedoheptulose 7-phosphate isomerase: Paes_0256, Paes_1745.
Step 2: D-glycero-alpha-D-manno-Heptose 7-phosphate => D-glycero-alpha-D-manno-Heptose 1,7-bisphosphate. D-glycero-alpha-D-manno-Heptose 7-phosphate + ATP <=> D-glycero-alpha-D-manno-Heptose 1,7-bisphosphate + ADP (R09770, EC 2.7.1.168). Catalysed by D-glycero-alpha-D-manno-heptose-7-phosphate kinase: Paes_1742.
Step 3: D-glycero-alpha-D-manno-Heptose 1,7-bisphosphate => D-glycero-alpha-D-manno-Heptose 1-phosphate. D-glycero-alpha-D-manno-Heptose 1,7-bisphosphate + H2O <=> D-glycero-alpha-D-manno-Heptose 1-phosphate + Orthophosphate (R09771, EC 3.1.3.83). Catalysed by D-glycero-D-manno-heptose 1,7-bisphosphate phosphatase: Paes_1743, Paes_2019.
Step 4: D-glycero-alpha-D-manno-Heptose 1-phosphate => GDP-D-glycero-alpha-D-manno-heptose. D-glycero-alpha-D-manno-Heptose 1-phosphate + GTP <=> GDP-D-glycero-alpha-D-manno-heptose + Diphosphate (R09772, EC 2.7.7.71). Catalysed by D-glycero-alpha-D-manno-heptose 1-phosphate guanylyltransferase: Paes_1744.

## Further reactions
- UDP-glucose => UDP-glucuronate. UDP-glucose + H2O + 2 NAD+ <=> UDP-glucuronate + 2 NADH + 2 H+ (R00286, EC 1.1.1.22). Catalysed by UDPglucose 6-dehydrogenase: Paes_1003.
- N-Acetyl-D-mannosamine 6-phosphate <=> N-Acetylneuraminate 9-phosphate. N-Acetylneuraminate 9-phosphate + Orthophosphate <=> N-Acetyl-D-mannosamine 6-phosphate + Phosphoenolpyruvate + H2O (R04435, EC 2.5.1.56). Catalysed by N-acetylneuraminate synthase: Paes_0910.
- N-Acetyl-D-mannosamine => N-Acetylneuraminate. N-Acetylneuraminate + Orthophosphate <=> N-Acetyl-D-mannosamine + Phosphoenolpyruvate + H2O (R01804, EC 2.5.1.56). Catalysed by N-acetylneuraminate synthase: Paes_0910.
- D-Mannose 1-phosphate <=> GDP-mannose. GTP + D-Mannose 1-phosphate <=> Diphosphate + GDP-mannose (R00885, EC 2.7.7.13). Catalysed by mannose-1-phosphate guanylyltransferase: Paes_0234; mannose-1-phosphate guanylyltransferase: Paes_2034; mannose-1-phosphate guanylyltransferase / mannose-6-phosphate isomerase: Paes_1727.
- N-Acetyl-alpha-D-glucosamine 1-phosphate => UDP-N-acetyl-alpha-D-glucosamine. UTP + N-Acetyl-alpha-D-glucosamine 1-phosphate <=> Diphosphate + UDP-N-acetyl-alpha-D-glucosamine (R00416, EC 2.7.7.23). Catalysed by UDP-N-acetylglucosamine pyrophosphorylase: Paes_0378.

## Compounds on the reference map, across all species
UDP-glucose; UDP-N-acetyl-alpha-D-glucosamine; UDP-alpha-D-galactose; D-Fructose 6-phosphate; GDP-mannose; D-Glucose 1-phosphate; CMP-N-acetylneuraminate; UDP-glucuronate; UDP-N-acetyl-D-galactosamine; N-Acetylneuraminate; D-Mannose 6-phosphate; GDP-L-fucose; CDP-glucose; UDP-D-galacturonate; D-Mannose 1-phosphate; N-Acetyl-D-mannosamine; dTDP-4-dehydro-beta-L-rhamnose; dTDP-glucose; UDP-N-acetyl-D-mannosamine; CDP-4-dehydro-6-deoxy-D-glucose; GDP-4-dehydro-6-deoxy-D-mannose; CDP-abequose; UDP-L-iduronate; GDP-6-deoxy-D-talose; GDP-6-deoxy-D-mannose; dTDP-6-deoxy-beta-L-talose; dTDP-L-rhamnose; CDP-3,6-dideoxy-D-glucose; CDP-3,6-dideoxy-D-mannose; UDP-alpha-D-galactofuranose; dTDP-4-amino-4,6-dideoxy-D-glucose; CDP-4-dehydro-3,6-dideoxy-D-glucose; dTDP-4-amino-4,6-dideoxy-D-galactose; N-Acetyl-alpha-D-glucosamine 1-phosphate; UDP-N-acetyl-2-amino-2-deoxy-D-glucuronate; UDP-2-acetamido-4-dehydro-2,6-dideoxyglucose; UDP-2-acetamido-4-amino-2,4,6-trideoxy-alpha-D-glucose; dTDP-4-acetamido-4,6-dideoxy-D-glucose; UDP-N-acetyl-D-mannosaminouronate; dTDP-D-fucose; dTDP-4-oxo-6-deoxy-D-glucose; dTDP-3-oxo-6-deoxy-D-glucose; dTDP-3-amino-3,6-dideoxy-D-glucose; UDP-N-acetyl-D-galactosaminuronic acid; CDP-4-dehydro-3,6-dideoxy-D-glucose epimer; CDP-ascarylose; UDP-2,3-diacetamido-2,3-dideoxy-alpha-D-glucuronate; UDP-2,3-diacetamido-2,3-dideoxy-alpha-D-mannuronate; UDP-2-acetamido-2,6-dideoxy-beta-L-arabino-hexos-4-ulose; dTDP-3-amino-3,6-dideoxy-alpha-D-galactopyranose; dTDP-3-dehydro-6-deoxy-alpha-D-galactopyranose; UDP-4-amino-4,6-dideoxy-N-acetyl-beta-L-altrosamine; UDP-2,4-bis(acetamido)-2,4,6-trideoxy-beta-L-altropyranose; 2,4-Bis(acetamido)-2,4,6-trideoxy-beta-L-altropyranose; Pseudaminic acid; CMP-pseudaminic acid; dTDP-3-acetamido-3,6-dideoxy-alpha-D-galactopyranose; UDP-2-acetamido-3-amino-2,3-dideoxy-alpha-D-glucuronate; UDP-2-acetamido-2-deoxy-alpha-D-ribo-hex-3-uluronate; dTDP-4-acetamido-4,6-dideoxy-alpha-D-galactose; GDP-4-dehydro-3,6-dideoxy-alpha-D-mannose; GDP-beta-L-colitose; GDP-4-amino-4,6-dideoxy-alpha-D-mannose; GDP-4-acetamido-4,6-dideoxy-alpha-D-mannose; dTDP-alpha-D-fucofuranose; UDP-2-acetamido-2,6-dideoxy-beta-L-talose; UDP-2-acetamido-2,6-dideoxy-beta-L-lyxo-4-hexulose; UDP-N-acetyl-beta-L-fucosamine; UDP-2-acetamido-2-deoxy-alpha-D-galacturonamide; UDP-2,3-dideoxy-2-acetamido-3-acetamidino-alpha-D-mannuronic acid; UDP-2-acetamido-4-(D-alanylamino)-2,4,6-trideoxy-alpha-D-glucopyranose; UDP-2-acetamido-4-(D-alanylamino)-2,4,6-trideoxy-alpha-D-mannopyranose; 2-Acetamido-4-(D-alanylamino)-2,4,6-trideoxy-D-mannopyranose; 5-N-Acetyl-7-N-(D-alanyl)-legionaminic acid; CMP-5-N-acetyl-7-N-(D-alanyl)-legionaminic acid; UDP-2,4-diacetamido-2,4,6-trideoxy-beta-L-idose; UDP-2,4-diacetamido-2,4,6-trideoxy-beta-L-gulose; 2,4-Diacetamido-2,4,6-trideoxy-beta-L-gulose; 5,7-Diacetamido-3,5,7,9-tetradeoxy-L-glycero-D-galacto-non-2-ulosonic acid; CMP-5,7-diacetamido-3,5,7,9-tetradeoxy-L-glycero-D-galacto-non-2-ulosonic acid; dTDP-3-acetamido-3,6-dideoxy-alpha-D-glucose; UDP-2-acetamido-2,6-dideoxy-beta-L-mannose; UDP-2-acetamido-2,6-dideoxy-beta-L-glucose; UDP-2-acetamido-2,6-dideoxy-alpha-D-galactose; UDP-2-acetamido-2,6-dideoxy-alpha-D-glucose; UDP-2,6-dideoxy-2-acetamidino-beta-L-galactose; UDP-4-amino-4,6-dideoxy-N-acetyl-beta-L-idosamine; GDP-N-formyl-alpha-D-perosamine; UDP-2-acetamido-4-amino-2,4,6-trideoxy-D-galactose; UDP-2-acetamido-2-deoxy-L-altruronic acid

## Modules complete in this genome
- CMP-KDO biosynthesis, ribulose-5P => CMP-KDO (M00063)
- ADP-LDmanHep biosynthesis, sedoheptulose-7P => ADP-LDmanHep (M00064)
- dTDP-L-Rha biosynthesis, Glc-1P => dTDP-L-Rha (M00793)
- GDP-DDmanHep biosynthesis, sedoheptulose-7P => GDP-DDmanHep (M01028)

## Related pathways
- Amino sugar and nucleotide sugar metabolism
